CTP biosynthesis via salvage pathway in Marixanthomonas spongiae

Class: Pyrimidine metabolism. Proteins placed by automatic annotation (unreviewed entries).

Sub-pathway: CTP from cytidine
Step 1 of 3: uridine/cytidine kinase (EC 2.7.1.48). Genes: udk (DDV96_08830, A0A2U0I0I8)
  cytidine + ATP = CMP + ADP + H(+) [RHEA:24674]
  uridine + ATP = UMP + ADP + H(+) [RHEA:16825]
